# Multi-process regulation > phosphatidylinositol and inositol phosphate system > biosynthesis > lyso-phosphatidylinositol acyltransferase (LPIAT)

Organism: Arabidopsis thaliana
Source: MapMan bin assignment (PLAZA 5.0)

Genes assigned to this bin (1):
- AT3G05510 (Phospholipid/glycerol acyltransferase family protein)

Identifier: 27.5.1.2
Parent bin: Multi-process regulation > phosphatidylinositol and inositol phosphate system > biosynthesis
